Protein ubiquitination in Ceratocystis platani

Class: Protein modification. Proteins placed by automatic annotation (unreviewed entries).

Other members. Genes: CFO_g3435 (A0A0F8B2S2), CFO_g3155 (A0A0F8B3A0), CFO_g1212 (A0A0F8B3Y5), TUL1 (CFO_g2688, A0A0F8B440), CFO_g2661 (A0A0F8B445), apc5 (CFO_g5234, A0A0F8BJG8), UBA1 (CFO_g4125, A0A0F8BM99), sconC (CFO_g2253, A0A0F8BS41), hulA (CFO_g2183, A0A0F8BSA4), ufd2 (CFO_g1096, A0A0F8BVJ8), BRE1 (CFO_g725, A0A0F8BWH2), sof1 (CFO_g1146, A0A0F8D193), ubr1 (CFO_g2630, A0A0F8DGI3), CFO_g1493 (A0A0F8DJS8)
